7,8-dihydroneopterin triphosphate biosynthesis in Ilumatobacter fluminis

Class: Cofactor biosynthesis. Proteins placed by automatic annotation (unreviewed entries).

Sub-pathway: 7,8-dihydroneopterin triphosphate from GTP
Step 1 of 1: GTP cyclohydrolase I (EC 3.5.4.16). Genes: folE2 (BDK89_0142, A0A4R7HUE5)
  GTP + H2O = 7,8-dihydroneopterin 3'-triphosphate + formate + H(+) [RHEA:17473]
